Organism: Homo sapiens

Predicted complexes listed under this subunit:
1. HPD, [this subunit], SNX11 [hu.MAP3]
2. [this subunit], NPHP3, SNX11 [hu.MAP2]
3. DIRAS3, [this subunit], SNX11 [hu.MAP3]

Subunit: DCAF10